Pathway: RNA polymerase - Trichoderma reesei RUT C-30
KEGG pathway trr03020
Organism: Trichoderma reesei RUT C-30 (Eukaryotes > Fungi > Ascomycetes > Sordariomycetes)
Projected from a reference pathway through KEGG orthologs, so not all of it need apply to this organism.
Class: Genetic Information Processing > Transcription

Genes
- M419DRAFT_25448: DNA-dependent RNA polymerase II beta subunit [K03010; EC 2.7.7.6]
- M419DRAFT_112083: DNA-directed RNA polymerase II largest subunit [K03006; EC 2.7.7.6]
- M419DRAFT_98951: insert subdomain of RNA polymerase alpha subunit [K03011]
- M419DRAFT_25834: DNA-directed RNA polymerase II subunit RPB11 [K03008]
- M419DRAFT_83899: RNA polymerase Rpb4 family protein [K03012]
- M419DRAFT_111833: RNA polymerase Rpb7-like domain-containing protein [K03015]
- M419DRAFT_134595: hypothetical protein [K03017]
- M419DRAFT_8421: DNA-directed RNA polymerase III 130 kDa polypeptide [K03021; EC 2.7.7.6]
- M419DRAFT_108947: DNA-directed RNA polymerase III subunit RPC1 [K03018; EC 2.7.7.6]
- M419DRAFT_68020: RBP11-like subunits of RNA polymerase [K03020]
- M419DRAFT_127385: hypothetical protein [K03027]
- M419DRAFT_35320: RNA polymerase III subunit RPC82 [K03023]
- M419DRAFT_68103: hypothetical protein [K03026]
- M419DRAFT_45832: hypothetical protein [K14721]
- M419DRAFT_67315: DNA-directed RNA polymerase III subunit RPC6 [K03025]
- M419DRAFT_31765: III, C31 subunit of DNA-directed RNA polymerase [K03024]
- M419DRAFT_132565: hypothetical protein [K03022]
- M419DRAFT_87625: calcitonin gene-peptide-receptor component protein [K25304]
- M419DRAFT_131742: putative DNA-directed RNA polymerase III subunit C11 [K03019]
- M419DRAFT_142432: DNA-directed RNA polymerase I 135 kDa polypeptide [K03002; EC 2.7.7.6]
- M419DRAFT_92823: DNA-directed RNA polymerase I subunit RPA1 [K02999; EC 2.7.7.6]
- M419DRAFT_71531: transcription factor S-II [K03000]
- M419DRAFT_48833: hypothetical protein [K03004]
- M419DRAFT_86981: RNA polymerase I associated factor, A49-like protein [K03005]
- M419DRAFT_121996: DNA-directed RNA polymerases II 24 kDa polypeptide [K03013]
- M419DRAFT_130434: RNA polymerase Rpb6 [K03014]
- M419DRAFT_32497: RNA polymerase [K03016]
- M419DRAFT_126230: metallothionein-I gene transcription activator [K03009]
- M419DRAFT_9813: DNA-directed RNA polymerases I/II/III subunit 10 [K03007]
